L-threonine biosynthesis in Pseudidiomarina salinarum

Class: Amino-acid biosynthesis. Proteins placed by automatic annotation (unreviewed entries).

Sub-pathway: L-threonine from L-aspartate
Step 1 of 5: aspartate kinase (EC 2.7.2.4); homoserine dehydrogenase (EC 1.1.1.3). Genes: IDSA_09225 (A0A094IXZ6)
  L-aspartate + ATP = 4-phospho-L-aspartate + ADP [RHEA:23776]
  L-homoserine + NAD(+) = L-aspartate 4-semialdehyde + NADH + H(+) [RHEA:15757]
  L-homoserine + NADP(+) = L-aspartate 4-semialdehyde + NADPH + H(+) [RHEA:15761]
Step 2 of 5: aspartate-semialdehyde dehydrogenase (EC 1.2.1.11). Genes: asd (IDSA_01785, A0A094JFY5)
  L-aspartate 4-semialdehyde + phosphate + NADP(+) = 4-phospho-L-aspartate + NADPH + H(+) [RHEA:24284]
Step 3 of 5: homoserine dehydrogenase (EC 1.1.1.3). Genes: IDSA_08765 (A0A094IXP4)
  L-homoserine + NAD(+) = L-aspartate 4-semialdehyde + NADH + H(+) [RHEA:15757]
  L-homoserine + NADP(+) = L-aspartate 4-semialdehyde + NADPH + H(+) [RHEA:15761]
